D-alanine biosynthesis in Porphyromonas circumdentaria

Class: Amino-acid biosynthesis. Proteins placed by automatic annotation (unreviewed entries).

Sub-pathway: D-alanine from L-alanine
Step 1 of 1: alanine racemase (EC 5.1.1.1). Genes: SAMN02745171_00537 (A0A1T4LUF8)
  L-alanine = D-alanine [RHEA:20249]
